A KEGG organism pathway
Organism: Pseudomonas abietaniphila (Prokaryotes > Bacteria > other Gammaproteobacteria > Pseudomonas)
The steps and any description are KEGG's general ones. This genome's genes are matched to them by orthology.
Only part of this genome's gene assignments is listed here.

Reactions:
- Acetyl-CoA => Malonyl-CoA. ATP + Acetyl-CoA + HCO3- <=> ADP + Orthophosphate + Malonyl-CoA (R00742, EC 6.4.1.2). Catalysed by acetyl-CoA carboxylase, biotin carboxylase subunit: accC (ABDX87_16995); acetyl-CoA carboxylase carboxyl transferase subunit beta: accD (ABDX87_05620).
- Phosphoenolpyruvate => Oxaloacetate. Orthophosphate + Oxaloacetate <=> H2O + Phosphoenolpyruvate + CO2 (R00345, EC 4.1.1.31). Catalysed by phosphoenolpyruvate carboxylase: ppc (ABDX87_19515).
- Pyruvate => Oxaloacetate. ATP + Pyruvate + HCO3- <=> ADP + Orthophosphate + Oxaloacetate (R00344, EC 6.4.1.1). Catalysed by pyruvate carboxylase subunit B: oadA (ABDX87_14135).
- Succinate => Succinyl-CoA. ATP + Succinate + CoA <=> ADP + Orthophosphate + Succinyl-CoA (R00405, EC 6.2.1.5). Catalysed by succinyl-CoA synthetase alpha subunit: sucD (ABDX87_24445); succinyl-CoA synthetase beta subunit: sucC (ABDX87_24440).
- Isocitrate => cis-Aconitate. Isocitrate <=> cis-Aconitate + H2O (R01900, EC 4.2.1.3). Catalysed by aconitate hydratase 2 / 2-methylisocitrate dehydratase: acnB (ABDX87_21495).
- cis-Aconitate => Citrate. Citrate <=> cis-Aconitate + H2O (R01325, EC 4.2.1.3). Catalysed by aconitate hydratase 2 / 2-methylisocitrate dehydratase: acnB.
- 10-Formyltetrahydrofolate => 5,10-Methenyltetrahydrofolate. 5,10-Methenyltetrahydrofolate + H2O <=> 10-Formyltetrahydrofolate + H+ (R01655, EC 3.5.4.9). Catalysed by methylenetetrahydrofolate dehydrogenase (NADP+) / methenyltetrahydrofolate cyclohydrolase: folD (ABDX87_21590).
- 5,10-Methenyltetrahydrofolate => 5,10-Methylenetetrahydrofolate. 5,10-Methylenetetrahydrofolate + NADP+ <=> 5,10-Methenyltetrahydrofolate + NADPH (R01220, EC 1.5.1.5). Catalysed by methylenetetrahydrofolate dehydrogenase (NADP+) / methenyltetrahydrofolate cyclohydrolase: folD.
- Acetyl-CoA <=> Acetyl phosphate. Acetyl-CoA + Orthophosphate <=> CoA + Acetyl phosphate (R00230, EC 2.3.1.8). Catalysed by phosphate acetyltransferase: pta (ABDX87_09660).
- Acetate => Acetyl-CoA. ATP + Acetate + CoA <=> AMP + Diphosphate + Acetyl-CoA (R00235, EC 6.2.1.1). Catalysed by acetyl-CoA synthetase: acs (ABDX87_10290), acs (ABDX87_21160).

The pathway described above: Carbon fixation pathways in prokaryotes - Pseudomonas abietaniphila
KEGG pathway pabn00720
Class: Metabolism > Energy metabolism
